Organism: Lolium perenne
Source: MapMan bin assignment (PLAZA 5.0)

Architectural protein (9):
V3.Lp_chr5_0G18190, V3.Lp_chr2_0G19334, V3.Lp_chr7_0.1G12502, V3.Lp_chr6_0G4240, V3.Lp_chr7_0.1G8194, V3.Lp_chr6_0G13278, V3.Lp_chr7_0.1G9340, V3.Lp_chr7_0.1G8184, V3.Lp_chr3_0G14362

MapMan bin: Chromatin organisation > chromatin structure > DNA bending
Identifier: 12.1.3
Parent bin: Chromatin organisation > chromatin structure
Child terms with annotated genes: Chromatin organisation > chromatin structure > DNA bending > architectural protein (HMG-B) (9)
